2-deoxy-D-ribose 1-phosphate degradation in Posidoniimonas polymericola

Class: Carbohydrate degradation. Proteins placed by automatic annotation (unreviewed entries).

Sub-pathway: D-glyceraldehyde 3-phosphate and acetaldehyde from 2-deoxy-alpha-D-ribose 1-phosphate
Step 2 of 2: deoxyribose-phosphate aldolase (EC 4.1.2.4). Genes: deoC (Pla123a_44290, A0A5C5XVS3)
  2-deoxy-D-ribose 5-phosphate = D-glyceraldehyde 3-phosphate + acetaldehyde [RHEA:12821]
